Gut microbiome atlas model msp_0496: Pyrimidine metabolism
Organism: unclassified Lachnospiraceae (metagenomic species pangenome msp_0496)
46 reactions.
The model file names no subsystems; reactions are grouped by the subsystem or pathway that their identifiers have in BiGG, VMH, KEGG or MetaCyc, so a group may be only a fragment of its pathway.

reaction | equation | compartment | EC | gene rule | PMID
UDPglucose pyrophosphohydrolase | H2O + UDP-glucose → Glucose-1-phosphate + UMP | cytosol | 3.6.1.8, 3.6.1.9, 3.6.1.45 | - | -
ATP:nucleoside-phosphate phosphotransferase | ATP + UMP ⇌ ADP + UDP | cytosol | 2.7.4.4, 2.7.4.14, 2.7.4.22, 2.7.4.- | - | -
Uridine 5'-monophosphate phosphohydrolase | H2O + UMP → Phosphate + H+ + Uridine | cytosol | 3.1.3.5, 3.1.3.5 | - | -
ATP:uridine 5'-phosphotransferase | ATP + Uridine → ADP + UMP | cytosol | 2.7.1.48 | - | -
Orotidine-5'-phosphate carboxy-lyase | H+ + Orotidylic acid ⇌ CO2 + UMP | cytosol | 4.1.1.23 | - | -
UTP:uridine 5'-phosphotransferase | UTP + Uridine → UDP + UMP | cytosol | 2.7.1.48 | - | -
GTP:uridine 5'-phosphotransferase | GTP + Uridine → GDP + UMP | cytosol | 2.7.1.48 | - | -
ITP:uridine 5'-phosphotransferase | ITP + Uridine → IDP + UMP | cytosol | 2.7.1.48 | - | -
Uridine:orthophosphate ribosyltransferase | Phosphate + H+ + Uridine ⇌ Uracil + Ribose 1-phosphate | cytosol | 2.4.2.2, 2.4.2.3 | - | -
UMP:pyrophosphate phosphoribosyltransferase | Uracil + PRPP → PPi + UMP | cytosol | 2.4.2.9 | - | -
deoxyuridine:orthophosphate 2-deoxy-D-ribosyltransferase | Phosphate + H+ + Deoxyuridine ⇌ Uracil + deoxyribose-1-phosphate | cytosol | 2.4.2.1, 2.4.2.4, 2.4.2.23, 2.4.2.2 | - | -
Thymidine:orthophosphate deoxyribosyltransferase | Phosphate + H+ + Thymidine ⇌ Thymine + deoxyribose-1-phosphate | cytosol | 2.4.2.4 | - | -
Cytidine:orthophosphate alpha-D-ribosyltransferase | Phosphate + H+ + Cytidine ⇌ Cytosine + Ribose 1-phosphate | cytosol | 2.4.2.2 | - | -
Cytidine-5'-monophosphate phosphoribo(deoxyribo)hydrolase | H2O + CMP ⇌ ribose-5-phosphate + Cytosine | cytosol | 3.2.2.10 | - | -
dGTP:uridine 5'-phosphotransferase | dGTP + Uridine → UMP + dGDP | cytosol | 2.7.1.48 | - | -
dUTP:uridine 5'-phosphotransferase | Uridine + dUTP → UMP + dUDP | cytosol | 2.7.1.48 | - | -
ATP:dTMP phosphotransferase | ATP + dUMP ⇌ ADP + dUDP | cytosol | 2.7.4.4, 2.7.4.9 | - | -
Cytidine-5'-monophosphate phosphohydrolase | H2O + CMP → Phosphate + H+ + Cytidine | cytosol | 3.1.3.5, 3.1.3.5 | - | -
ATP:cytidine 5'-phosphotransferase | ATP + Cytidine → ADP + CMP | cytosol | 2.7.1.48 | - | -
UTP:cytidine 5'-phosphotransferase | UTP + Cytidine → UDP + CMP | cytosol | 2.7.1.48 | - | -
GTP:cytidine 5'-phosphotransferase | GTP + Cytidine → GDP + CMP | cytosol | 2.7.1.48 | - | -
ITP:cytidine 5'-phosphotransferase | ITP + Cytidine → CMP + IDP | cytosol | 2.7.1.48 | - | -
Cytidine aminohydrolase | H2O + H+ + Cytidine → NH3 + Uridine | cytosol | 3.5.4.5 | - | -
dGTP:cytidine 5'-phosphotransferase | dGTP + Cytidine → CMP + dGDP | cytosol | 2.7.1.48 | - | -
dUTP:cytidine 5'-phosphotransferase | dUTP + Cytidine → CMP + dUDP | cytosol | 2.7.1.48 | - | -
ATP:CMP phosphotransferase | ATP + CMP ⇌ ADP + CDP | cytosol | 2.7.4.14 | - | -
UTP:ammonia ligase(ADP-forming) | ATP + NH3 + UTP ⇌ ADP + Phosphate + CTP + 2 H+ | cytosol | 6.3.4.2 | - | -
CTP pyrophosphohydrolase | H2O + CTP → PPi + CMP | cytosol | 3.6.1.8 | - | -
UTP:ammonia ligase(ADP-forming) | H2O + ATP + L-Glutamine + UTP → ADP + Phosphate + L-Glutamate + CTP + 2 H+ | cytosol | 6.3.4.2 | - | -
Carbon-dioxide:L-glutamine amido-ligase (ADP-forming, | H2O + 2 ATP + L-Glutamine + H2CO3 → 2 ADP + Phosphate + L-Glutamate + H+ + Carbamoylphosphate | cytosol | 6.3.5.5 | - | -
Carbamoyl-phosphate:L-aspartate carbamoyltransferase | L-Aspartate + Carbamoylphosphate → Phosphate + 2 H+ + N-Carbamoyl-L-aspartate | cytosol | 2.1.3.2 | - | -
(S)-Dihydroorotate amidohydrolase | H2O + S-Dihydroorotate ⇌ H+ + N-Carbamoyl-L-aspartate | cytosol | 3.5.2.3 | - | -
Uridine triphosphate pyrophosphohydrolase | H2O + UTP → PPi + UMP | cytosol | 3.6.1.8, 3.6.1.19 | - | -
(S)-Dihydroorotate:(acceptor) oxidoreductase | NADH + H+ + Orotate → NAD + S-Dihydroorotate | cytosol | 1.3.1.14, 1.3.99.11, 1.3.3.2 | - | -
Orotidine-5'-phosphate:pyrophosphate phosphoribosyltransferase | PRPP + Orotate → PPi + Orotidylic acid | cytosol | 2.4.2.10 | - | -
ATP:dTMP phosphotransferase | ATP + dTMP ⇌ ADP + dTDP | cytosol | 2.7.4.12, 2.7.4.9 | - | -
Deoxycytidine aminohydrolase | H2O + H+ + Deoxycytidine → NH3 + Deoxyuridine | cytosol | 3.5.4.14, 3.5.4.5 | - | -
ATP:deoxyuridine 5'-phosphotransferase | ATP + Deoxyuridine → ADP + dUMP | cytosol | 2.7.1.21 | - | -
5'-nucleotidase (dUMP) | H2O + dUMP → Phosphate + H+ + Deoxyuridine | cytosol | 3.1.3.5, 3.1.3.5 | - | -
2',3'-Cyclic UMP 3'-nucleotidohydrolase | H2O + 2',3'-Cyclic UMP → 3'-UMP | cytosol | 3.1.4.16 | - | -
Uridine 3'-monophosphate phosphohydrolase | H2O + 3'-UMP → Phosphate + H+ + Uridine | cytosol | 3.1.3.6 | - | -
2',3'-Cyclic CMP 3'-nucleotidohydrolase | H2O + 2',3'-Cyclic CMP → 3'-CMP | cytosol | 3.1.4.16 | - | -
Cytidine 3'-phosphate phosphohydrolase | H2O + 3'-CMP → Phosphate + H+ + Cytidine | cytosol | 3.1.3.6 | - | -
Ribonucleotide reductase: UTP | UTP + trdrd → H2O + dUTP + trdox | cytosol | 1.17.4.2 | - | -
dUTP nucleotidohydrolase | H2O + dUTP → PPi + dUMP | cytosol | 3.6.1.19, 3.6.1.23 | - | -
TRDR | NADP + trdrd → NADPH + H+ + trdox | cytosol | 1.6.4.5, 1.8.1.9 | - | -